Peptidoglycan recycling in Pedococcus cremeus

Class: Cell wall biogenesis. Proteins placed by automatic annotation (unreviewed entries).

Member: anhydro-N-acetylmuramic acid kinase (EC 2.7.1.170). Genes: anmK (SAMN05216199_3125, A0A1H9WQY8)
  1,6-anhydro-N-acetyl-beta-muramate + ATP + H2O = N-acetyl-D-muramate 6-phosphate + ADP + H(+) [RHEA:24952]
